Clusters of the STRING functional association network
Organism: Prevotella bivia
Each line gives the genes, then the name.

pdxT, pdxS, KXO18423.1, KXO18107.1, thiE, thiC, thi4, KXO18111.1, rsgA, KXO16101.1, KXO14890.1, KXO14427.1, KXO14428.1, thiL, KXO14432.1, KXO14433.1 -> Thiamine metabolism, and Amine-lyase activity
pdxT, pdxS, KXO18423.1, KXO18107.1, thiE, thiC, thi4, KXO18111.1, rsgA, KXO14890.1, thiL -> Thiamine metabolic process, and Amine-lyase activity
KXO18107.1, thiE, thiC, thi4, KXO18111.1 -> Thiamine diphosphate metabolic process
KXO16101.1, KXO14427.1, KXO14428.1, KXO14432.1, KXO14433.1 -> Mixed, incl. Signal peptide processing, and Pyruvate phosphate dikinase, AMP/ATP-binding
KXO18425.1, KXO18427.1, KXO18428.1, KXO18429.1, KXO18430.1, KXO18431.1 -> Mixed, incl. Carbon-sulfur lyase activity, and DNA2/NAM7 helicase-like, C-terminal
KXO18360.1, gyrB, gyrA, KXO17326.1, KXO17327.1, KXO17328.1, KXO17329.1, KXO17330.1, KXO17332.1, KXO17287.1, KXO16641.1, KXO16642.1, KXO15742.1, KXO15743.1, KXO15744.1, KXO15709.1, KXO15710.1, KXO15618.1 -> DNA topoisomerase type II (double strand cut, ATP-hydrolyzing) activity, and Hexapeptide repeat
KXO18360.1, gyrB, gyrA, KXO17287.1, KXO16641.1, KXO16642.1, KXO15742.1, KXO15743.1, KXO15744.1, KXO15618.1 -> DNA topoisomerase type II (double strand cut, ATP-hydrolyzing) activity
KXO18360.1, gyrB, gyrA, KXO17287.1, KXO15618.1 -> DNA topoisomerase, type IIA-like domain superfamily
KXO17326.1, KXO17327.1, KXO17328.1, KXO17329.1, KXO17330.1, KXO17332.1, KXO15710.1 -> Mixed, incl. DNA topoisomerase type II (double strand cut, ATP-hydrolyzing) activity, and Hexapeptide repeat
KXO18222.1, KXO17948.1, KXO17580.1, KXO17492.1, KXO17493.1, KXO17511.1, KXO17512.1, KXO17470.1, KXO17471.1, KXO17282.1, KXO17283.1, KXO17284.1, KXO17297.1, KXO17298.1, KXO17300.1, KXO17301.1, KXO17250.1, KXO17251.1, KXO17252.1, KXO17254.1, KXO17255.1, KXO16399.1, KXO15360.1, KXO15155.1, KXO15156.1, KXO15048.1, KXO15049.1, KXO14893.1, KXO14607.1, KXO14608.1, KXO14609.1, KXO14610.1, rnz, KXO14612.1, KXO14613.1, KXO14628.1, KXO14629.1 -> Mixed, incl. Sigma factor activity, and Protein serine/threonine kinase activity
KXO18222.1, KXO17948.1, KXO17580.1, KXO17492.1, KXO17493.1, KXO17470.1, KXO17471.1, KXO17282.1, KXO17283.1, KXO17284.1, KXO17297.1, KXO17298.1, KXO17300.1, KXO17301.1, KXO17250.1, KXO17251.1, KXO17252.1, KXO17254.1, KXO17255.1, KXO16399.1, KXO15360.1 -> Mixed, incl. Sigma factor activity, and Protein serine/threonine kinase activity
KXO18222.1, KXO17948.1, KXO17580.1, KXO17492.1, KXO17493.1, KXO17470.1, KXO17471.1, KXO17297.1, KXO17298.1, KXO17300.1, KXO17301.1, KXO16399.1, KXO15360.1 -> Protein serine/threonine kinase activity, and Sigma factor activity
KXO17948.1, KXO17580.1, KXO17492.1, KXO17493.1, KXO15360.1 -> Protein serine/threonine kinase activity, and Clostripain family
mfd, KXO17338.1, rpoB, rpoC, greA -> RNA polymerase, and UvrB, interaction domain
KXO17250.1, KXO17251.1, KXO17252.1, KXO17254.1, KXO17255.1 -> Mixed, incl. Siderophore transport, and Sporulation-like domain superfamily
KXO17511.1, KXO17512.1, KXO14893.1, KXO14607.1, KXO14608.1, KXO14609.1, KXO14610.1, rnz, KXO14612.1, KXO14613.1, KXO14628.1, KXO14629.1 -> Mostly uncharacterized, incl. FAD binding, and RNA 3-end processing
KXO14607.1, KXO14608.1, KXO14609.1, KXO14610.1, KXO14612.1, KXO14613.1 -> Mixed, incl. dUTP metabolic process, and Glycosyl hydrolase-like 10
KXO18329.1, KXO18020.1, KXO18021.1, KXO18022.1, KXO17864.1, KXO17893.1, KXO17720.1, KXO17721.1, KXO14883.1, KXO14884.1, KXO14885.1, KXO14886.1, KXO14888.1, KXO14889.1, KXO14672.1, KXO14673.1 -> Mixed, incl. Oxidoreductase activity, acting on the CH-CH group of donors, oxygen as acceptor, and DDH domain
KXO17864.1, KXO17893.1, KXO14883.1, KXO14884.1, KXO14885.1, KXO14886.1 -> Mixed, incl. Oxidoreductase activity, acting on the CH-CH group of donors, oxygen as acceptor, and DDH domain
KXO18329.1, KXO14888.1, KXO14889.1, KXO14672.1, KXO14673.1 -> Mixed, incl. NodB homology domain, and 4Fe-4S double cluster binding domain
KXO18468.1, KXO18470.1, KXO18147.1, KXO18149.1, KXO17848.1, KXO17850.1, KXO17587.1, dtd, KXO17590.1, KXO17591.1, KXO16645.1, KXO16646.1, KXO16648.1, KXO16649.1 -> Mixed, incl. OmpA family, and MORN repeat
KXO18468.1, KXO18470.1, KXO18147.1, KXO18149.1, KXO16645.1, KXO16646.1, KXO16648.1, KXO16649.1 -> Mixed, incl. OmpA family, and mRNA catabolic process
KXO18471.1, KXO18472.1, trmB, KXO17708.1, KXO17710.1, KXO17711.1, KXO17712.1, KXO16105.1, KXO16106.1, KXO16107.1, KXO14623.1, KXO14624.1, KXO14625.1, KXO14626.1 -> Mixed, incl. RNA methyltransferase activity, and Cof family
trmB, KXO14623.1, KXO14624.1, KXO14625.1, KXO14626.1 -> Mixed, incl. TRAM domain, and RNA (guanine-N7)-methylation
KXO18471.1, KXO18472.1, KXO16105.1, KXO16106.1, KXO16107.1 -> Mixed, incl. Dipeptidylpeptidase IV, N-terminal domain, and MatE
nqrA, nqrB, nqrC, nqrD, nqrE, nqrF, KXO14643.1, KXO14645.1, KXO14646.1, KXO14647.1, KXO14648.1, KXO14649.1, KXO14650.1, KXO14651.1, KXO14652.1, KXO14653.1 -> Mixed, incl. Sodium, and Peptidase M3A/M3B
KXO14643.1, KXO14645.1, KXO14646.1, KXO14647.1, KXO14648.1, KXO14649.1, KXO14650.1, KXO14651.1, KXO14652.1, KXO14653.1 -> Mixed, incl. Peptidase M3A/M3B, and Steroid metabolic process
KXO14646.1, KXO14647.1, KXO14648.1, KXO14649.1, KXO14650.1 -> Mixed, incl. Steroid metabolic process, and Cyclic nucleotide-binding domain
nqrA, nqrB, nqrC, nqrD, nqrE, nqrF -> Sodium
rsfS, thrS, rnc, obg, KXO14421.1 -> Mixed, incl. Translation regulation, and OBG-type guanine nucleotide-binding (G) domain
KXO17790.1, KXO17791.1, KXO17793.1, KXO17795.1, KXO17797.1, KXO17799.1, KXO17800.1, KXO17801.1, KXO17802.1, KXO17362.1, KXO17363.1, KXO17365.1, KXO17366.1, KXO16126.1, KXO16128.1, KXO16129.1 -> Mixed, incl. Major Facilitator Superfamily, and EamA domain
KXO17797.1, KXO17799.1, KXO17800.1, KXO17801.1, KXO17802.1 -> EamA domain, and Short-chain dehydrogenase/reductase, conserved site
KXO17362.1, KXO17363.1, KXO17365.1, KXO17366.1, KXO16126.1, KXO16128.1, KXO16129.1 -> Mixed, incl. Major Facilitator Superfamily, and Organonitrogen compound catabolic process
KXO18374.1, KXO18376.1, kup, KXO17975.1, KXO17976.1, crcB, KXO17650.1, KXO17249.1, KXO16974.1, KXO16976.1, KXO15683.1, pepT, KXO15685.1, nhaA, KXO15688.1, KXO15689.1, mscL, KXO15702.1, KXO15703.1, KXO15704.1, KXO15706.1, KXO15455.1, KXO15456.1, KXO15319.1, KXO15320.1 -> Mixed, incl. Metal ion transmembrane transporter activity, and Aminopeptidase
KXO17975.1, KXO17976.1, crcB, KXO15683.1, pepT, KXO15685.1, nhaA, KXO15688.1, KXO15689.1, mscL, KXO15455.1, KXO15456.1 -> Mixed, incl. Metal ion transmembrane transporter activity, and Integral component of plasma membrane
KXO17975.1, KXO17976.1, KXO15683.1, pepT, KXO15685.1 -> TrkA-C domain, and Chloride transport
KXO18374.1, KXO18376.1, kup, KXO17650.1, KXO17249.1, KXO15702.1, KXO15703.1, KXO15704.1, KXO15706.1, KXO15319.1, KXO15320.1 -> Mostly uncharacterized, incl. DJ-1/PfpI family, and Peptidase M3A/M3B
KXO17650.1, KXO15702.1, KXO15703.1, KXO15704.1, KXO15706.1 -> Mixed, incl. DJ-1/PfpI family, and Xylan metabolic process
KXO17601.1, argR, KXO15322.1, KXO15325.1, KXO15327.1, KXO15282.1, KXO15283.1 -> Mixed, incl. Arginine biosynthetic process, and Glycosyl hydrolases family 25
atpD, KXO15436.1, atpB, atpE, atpF, atpH, atpA, atpG -> Proton-transporting ATP synthase complex
